L-histidine biosynthesis in Halopseudomonas oceani

Class: Amino-acid biosynthesis. Proteins placed by automatic annotation (unreviewed entries).

Sub-pathway: L-histidine from 5-phospho-alpha-D-ribose 1-diphosphate
Step 1 of 9: ATP phosphoribosyltransferase (EC 2.4.2.17). Genes: hisG (C1949_17670, A0A2P4EQV8)
  1-(5-phospho-beta-D-ribosyl)-ATP + diphosphate = 5-phospho-alpha-D-ribose 1-diphosphate + ATP [RHEA:18473]
Step 2 of 9: phosphoribosyl-ATP diphosphatase (EC 3.6.1.31). Genes: hisE (C1949_00155, A0A2P4EZL9)
  1-(5-phospho-beta-D-ribosyl)-ATP + H2O = 1-(5-phospho-beta-D-ribosyl)-5'-AMP + diphosphate + H(+) [RHEA:22828]
Step 3 of 9: phosphoribosyl-AMP cyclohydrolase (EC 3.5.4.19); phosphoribosyl-ATP diphosphatase (EC 3.6.1.31). Genes: hisI (C1949_00150, A0A2P4EZM6)
  1-(5-phospho-beta-D-ribosyl)-5'-AMP + H2O = 1-(5-phospho-beta-D-ribosyl)-5-[(5-phospho-beta-D-ribosylamino)methylideneamino]imidazole-4-carboxamide [RHEA:20049]
  1-(5-phospho-beta-D-ribosyl)-ATP + H2O = 1-(5-phospho-beta-D-ribosyl)-5'-AMP + diphosphate + H(+) [RHEA:22828]
Step 4 of 9: 1-(5-phosphoribosyl)-5-[(5-phosphoribosylamino)methylideneamino]imidazole-4-carboxamide isomerase (EC 5.3.1.16). Genes: hisA (C1949_08545, A0A2P4EVU8)
  1-(5-phospho-beta-D-ribosyl)-5-[(5-phospho-beta-D-ribosylamino)methylideneamino]imidazole-4-carboxamide = 5-[(5-phospho-1-deoxy-D-ribulos-1-ylimino)methylamino]-1-(5-phospho-beta-D-ribosyl)imidazole-4-carboxamide [RHEA:15469]
Step 5 of 9: imidazole glycerol-phosphate synthase (EC 4.3.2.10). Genes: hisF (C1949_08540, A0A2P4EVU1)
  5-[(5-phospho-1-deoxy-D-ribulos-1-ylimino)methylamino]-1-(5-phospho-beta-D-ribosyl)imidazole-4-carboxamide + L-glutamine = D-erythro-1-(imidazol-4-yl)glycerol 3-phosphate + 5-amino-1-(5-phospho-beta-D-ribosyl)imidazole-4-carboxamide + L-glutamate + H(+) [RHEA:24793]
Step 5 of 9: imidazole glycerol-phosphate synthase (EC 4.3.2.10); glutaminase (EC 3.5.1.2). Genes: hisH (C1949_08550, A0A2P4EVY3)
  5-[(5-phospho-1-deoxy-D-ribulos-1-ylimino)methylamino]-1-(5-phospho-beta-D-ribosyl)imidazole-4-carboxamide + L-glutamine = D-erythro-1-(imidazol-4-yl)glycerol 3-phosphate + 5-amino-1-(5-phospho-beta-D-ribosyl)imidazole-4-carboxamide + L-glutamate + H(+) [RHEA:24793]
  L-glutamine + H2O = L-glutamate + NH4(+) [RHEA:15889]
Step 6 of 9: imidazoleglycerol-phosphate dehydratase (EC 4.2.1.19). Genes: hisB (C1949_08555, A0A2P4EVV3)
  D-erythro-1-(imidazol-4-yl)glycerol 3-phosphate = 3-(imidazol-4-yl)-2-oxopropyl phosphate + H2O [RHEA:11040]
Step 7 of 9: histidinol-phosphate transaminase (EC 2.6.1.9). Genes: hisC (C1949_17660, A0A2P4EQX0), hisC (C1949_09210, A0A2P4EVC2)
  L-histidinol phosphate + 2-oxoglutarate = 3-(imidazol-4-yl)-2-oxopropyl phosphate + L-glutamate [RHEA:23744]
Step 9 of 9: histidinol dehydrogenase (EC 1.1.1.23). Genes: hisD (C1949_17665, A0A2P4EQX3)
  L-histidinol + 2 NAD(+) + H2O = L-histidine + 2 NADH + 3 H(+) [RHEA:20641]

Not placed at a step:
Other members. Genes: hisZ (C1949_04590, A0A2P4EXV3)
